A KEGG organism pathway
Organism: Lignipirellula cremea (Prokaryotes > Bacteria > Planctomycetota > Lignipirellula)
Genes are placed on KEGG's reference pathway by orthology. The organism may not use every step.

[Genes]
* Pla8534_57920: hypothetical protein [K24915]
* nedA_1 (Pla8534_17450): Sialidase precursor [K01186; EC 3.2.1.18]
* nedA_2 (Pla8534_24390): Sialidase precursor [K01186; EC 3.2.1.18]
* nedA_3 (Pla8534_29580): Sialidase precursor [K01186; EC 3.2.1.18]
* Pla8534_26720: Arylsulfatase [K01137; EC 3.1.6.14]
* betC_9 (Pla8534_31970): Choline-sulfatase [K01136; EC 3.1.6.13]
* Pla8534_37420: Arylsulfatase [K01136; EC 3.1.6.13]
* betC_2 (Pla8534_04160): Choline-sulfatase [K01565; EC 3.10.1.1]
* betC_6 (Pla8534_15480): Choline-sulfatase [K01565; EC 3.10.1.1]
* atsA_22 (Pla8534_18270): Arylsulfatase precursor [K01565; EC 3.10.1.1]
* atsA_28 (Pla8534_27310): Arylsulfatase [K01565; EC 3.10.1.1]
* Pla8534_40150: Arylsulfatase [K01565; EC 3.10.1.1]
* Pla8534_65770: Arylsulfatase [K01565; EC 3.10.1.1]
* betC_15 (Pla8534_69000): Choline-sulfatase [K01565; EC 3.10.1.1]
* Pla8534_69950: Arylsulfatase [K01565; EC 3.10.1.1]
* Pla8534_19470: N(4)-(Beta-N-acetylglucosaminyl)-L-asparaginase precursor [K01444; EC 3.5.1.26]

The pathway described above: Lysosome - Lignipirellula cremea
KEGG pathway lcre04142
Class: Cellular Processes > Transport and catabolism
